Glycerol degradation via glycerol kinase pathway in Brassica oleracea var. oleracea

Class: Polyol metabolism. Proteins placed by automatic annotation (unreviewed entries).

Sub-pathway: sn-glycerol 3-phosphate from glycerol
Step 1 of 1: glycerol kinase (EC 2.7.1.30). Genes: Bo2g095970 (A0A0D3ARX0), Bo6g080400 (A0A0D3CVM4), Bo6g124540 (A0A0D3D210)
  glycerol + ATP = sn-glycerol 3-phosphate + ADP + H(+) [RHEA:21644]
